Propanoate metabolism - Aquicella lusitana
KEGG pathway alg00640
Organism: Aquicella lusitana (Prokaryotes > Bacteria > other Gammaproteobacteria > Aquicella)
Derived from the reference map by orthology, which does not show that the pathway is active here.
Class: Metabolism > Carbohydrate metabolism

Reactions
- Propenoyl-CoA <=> 3-Hydroxypropionyl-CoA. 3-Hydroxypropionyl-CoA <=> Propenoyl-CoA + H2O (R03045, EC 4.2.1.17). Catalysed by 3-hydroxyacyl-CoA dehydrogenase / enoyl-CoA hydratase / 3-hydroxybutyryl-CoA epimerase: fadJ (AQULUS_10900).
- 3-Oxopropanoate => Acetyl-CoA. 3-Oxopropanoate + CoA + NAD+ <=> Acetyl-CoA + CO2 + NADH + H+ (R00705, EC 1.2.1.18, 1.2.1.27). Catalysed by malonate-semialdehyde dehydrogenase (acetylating) / methylmalonate-semialdehyde dehydrogenase: bauC (AQULUS_21130).
- 3-Oxopropanoate => Acetyl-CoA. 3-Oxopropanoate + CoA + NADP+ <=> Acetyl-CoA + CO2 + NADPH + H+ (R00706, EC 1.2.1.18). Catalysed by malonate-semialdehyde dehydrogenase (acetylating) / methylmalonate-semialdehyde dehydrogenase: bauC.
- Oxaloacetate + Propanoyl-CoA <=> 2-Methylcitrate. 2-Methylcitrate + CoA <=> Propanoyl-CoA + Oxaloacetate + H2O (R00931, EC 2.3.3.5). Catalysed by 2-methylcitrate synthase: prpC (AQULUS_09900).
- 2-Methylcitrate => (Z)-But-2-ene-1,2,3-tricarboxylate. 2-Methylcitrate <=> (Z)-But-2-ene-1,2,3-tricarboxylate + H2O (R04424, EC 4.2.1.79). Catalysed by 2-methylcitrate dehydratase: prpD (AQULUS_09890).
- (2S,3R)-3-Hydroxybutane-1,2,3-tricarboxylate <=> Succinate. (2S,3R)-3-Hydroxybutane-1,2,3-tricarboxylate <=> Pyruvate + Succinate (R00409, EC 4.1.3.30). Catalysed by methylisocitrate lyase: prpB (AQULUS_09910).
- Propanoyl-CoA <=> Propionyladenylate. Propionyladenylate + CoA <=> AMP + Propanoyl-CoA (R00926, EC 6.2.1.1). Catalysed by acetyl-CoA synthetase: acs (AQULUS_20600), acsA (AQULUS_20740).
- Propionyladenylate <=> Propanoate. ATP + Propanoate <=> Diphosphate + Propionyladenylate (R01354, EC 6.2.1.1). Catalysed by acetyl-CoA synthetase: acs, acsA.
- Thiamin diphosphate + 2-Oxobutanoate => 2-(alpha-Hydroxypropyl)thiamine diphosphate. 2-Oxobutanoate + Thiamin diphosphate <=> 2-(alpha-Hydroxypropyl)thiamine diphosphate + CO2 (R10996, EC 1.2.4.4). Catalysed by 2-oxoisovalerate dehydrogenase E1 component subunit alpha: pdhA (AQULUS_20550); 2-oxoisovalerate dehydrogenase E1 component subunit beta: pdhB (AQULUS_20560).
- 2-(alpha-Hydroxypropyl)thiamine diphosphate + Enzyme N6-(lipoyl)lysine <=> Enzyme N6-(S-propyldihydrolipoyl)lysine + Thiamin diphosphate (R10997, EC 1.2.4.4). Catalysed by 2-oxoisovalerate dehydrogenase E1 component subunit alpha: pdhA; 2-oxoisovalerate dehydrogenase E1 component subunit beta: pdhB.
- Enzyme N6-(S-propyldihydrolipoyl)lysine => Enzyme N6-(dihydrolipoyl)lysine + Propanoyl-CoA. Propanoyl-CoA + Enzyme N6-(dihydrolipoyl)lysine <=> CoA + Enzyme N6-(S-propyldihydrolipoyl)lysine (R10998, EC 2.3.1.168). Catalysed by 2-oxoisovalerate dehydrogenase E2 component (dihydrolipoyl transacylase): pdhC (AQULUS_20570).
- Enzyme N6-(dihydrolipoyl)lysine => Enzyme N6-(lipoyl)lysine. Enzyme N6-(dihydrolipoyl)lysine + NAD+ <=> Enzyme N6-(lipoyl)lysine + NADH + H+ (R07618, EC 1.8.1.4). Catalysed by dihydrolipoyl dehydrogenase: lpdA (AQULUS_15060).
- Acetyl-CoA => Malonyl-CoA. ATP + Acetyl-CoA + HCO3- <=> ADP + Orthophosphate + Malonyl-CoA (R00742, EC 6.4.1.2). Catalysed by acetyl-CoA carboxylase, biotin carboxylase subunit: accC (AQULUS_17550); acetyl-CoA carboxylase carboxyl transferase subunit alpha: accA (AQULUS_12200); acetyl-CoA carboxylase carboxyl transferase subunit beta: accD (AQULUS_10650); acetyl-CoA carboxylase biotin carboxyl carrier protein: accB (AQULUS_17540).
- (S)-Methylmalonate semialdehyde => Propanoyl-CoA. (S)-Methylmalonate semialdehyde + CoA + NAD+ <=> Propanoyl-CoA + CO2 + NADH + H+ (R00935, EC 1.2.1.27). Catalysed by malonate-semialdehyde dehydrogenase (acetylating) / methylmalonate-semialdehyde dehydrogenase: bauC.
- Succinate <=> Succinyl-CoA. ATP + Succinate + CoA <=> ADP + Orthophosphate + Succinyl-CoA (R00405, EC 6.2.1.5). Catalysed by succinyl-CoA synthetase alpha subunit: sucD (AQULUS_11510); succinyl-CoA synthetase beta subunit: sucC (AQULUS_11520).

Modules complete in this genome
- Methylcitrate cycle (M00982)
